MapMan bin: Phytohormone action > brassinosteroid
Species: Triticum dicoccoides
Database: MapMan bin assignment (PLAZA 5.0)
Identifier: 11.3
Parent bin: Phytohormone action
Child terms with annotated genes: Phytohormone action > brassinosteroid > biosynthesis (11); Phytohormone action > brassinosteroid > perception and signal transduction (49); Phytohormone action > brassinosteroid > conjugation and degradation (4)

Phytohormone action > brassinosteroid > biosynthesis (11):
- LOC119267182 (cytochrome P450 90D2-like)
- LOC119273638 (cytochrome P450 90B2-like)
- LOC119275034 (cytochrome P450 90D2-like)
- LOC119285031 (cytochrome P450 90B2-like)
- LOC119352699 (cytochrome P450 85A1-like)
- TRIDC2AG001510
- TRIDC2BG001420
- TRIDC3AG052730
- TRIDC3BG059240
- TRIDC3BG084640
- TRIDC4BG041180

Phytohormone action > brassinosteroid > perception and signal transduction (49):
- LOC119267498 (shaggy-related protein kinase GSK1-like)
- LOC119267573 (inactive TPR repeat-containing thioredoxin TTL3-like)
- LOC119272014 (BES1/BZR1 homolog protein 2-like)
- LOC119272814 (serine/threonine-protein kinase BSK2-like)
- LOC119275393 (inactive TPR repeat-containing thioredoxin TTL3-like)
- LOC119291889 (serine/threonine-protein kinase BSK1-2-like)
- LOC119303010 (serine/threonine-protein phosphatase BSL2 homolog)
- LOC119303887 (serine/threonine-protein kinase BSK5-like)
- LOC119304005 (serine/threonine-protein kinase BSK1-2-like)
- LOC119308765 (brassinosteroid LRR receptor kinase BRL1-like)
- LOC119312582 (serine/threonine-protein kinase BSK5-like)
- LOC119316892 (LRR receptor kinase SERK2-like)
- LOC119324428 (LRR receptor kinase SERK2-like)
- LOC119324688 (serine/threonine-protein phosphatase BSL1 homolog)
- LOC119329279 (LRR receptor kinase BAK1)
- LOC119329459 (protein BZR1 homolog 3-like)
- LOC119329585 (probable serine/threonine-protein kinase BSK3)
- LOC119335645 (serine/threonine-protein kinase BSK2-like)
- LOC119336464 (LRR receptor kinase BAK1-like)
- LOC119337285 (probable serine/threonine-protein kinase BSK3)
- LOC119355357 (LRR receptor kinase SERK2-like)
- LOC119357195 (probable serine/threonine-protein kinase BSK3)
- LOC119364699 (serine/threonine-protein phosphatase BSL1 homolog)
- LOC119366486 (probable serine/threonine-protein kinase BSK3)
- LOC119368500 (shaggy-related protein kinase GSK2-like)
- TRIDC1AG030750
- TRIDC1AG054780
- TRIDC1AG062860
- TRIDC1BG036260
- TRIDC1BG072160
- TRIDC2BG029150
- TRIDC3AG012010
- TRIDC3AG017440
- TRIDC3AG036670
- TRIDC3BG016160
- TRIDC3BG019950
- TRIDC3BG022230
- TRIDC3BG037690
- TRIDC3BG041310
- TRIDC4AG039960
- TRIDC5AG004340
- TRIDC5AG028880
- TRIDC5AG037810
- TRIDC5BG004550
- TRIDC5BG039930
- TRIDC5BG058560
- TRIDC6AG050670
- TRIDC6BG059240
- TRIDC7BG044290

Phytohormone action > brassinosteroid > conjugation and degradation (4):
- TRIDC2AG017420
- TRIDC2BG020980
- TRIDC6AG025750
- TRIDC6BG031990
